Organism: Citrus clementina
Source: MapMan bin assignment (PLAZA 5.0)

Genes assigned to this bin (1):
- LOC18039996 (uncharacterized LOC18039996)

MapMan bin: RNA biosynthesis > organelle machinery > RNA polymerase activities > plastid-encoded RNA polymerase (PEP) complex > regulatory co-factor components > component TAC13
Identifier: 15.6.1.2.3.4
Parent bin: RNA biosynthesis > organelle machinery > RNA polymerase activities > plastid-encoded RNA polymerase (PEP) complex > regulatory co-factor components
